EMBL GEMs Oligotropha carboxidovorans OM5: Threonine and Lysine Metabolism
Organism: Oligotropha carboxidovorans OM5
13 reactions and 16 genes.
The model file names no subsystems; reactions are grouped by the subsystem or pathway that their identifiers have in BiGG, VMH, KEGG or MetaCyc, so a group may be only a fragment of its pathway.

1. Aspartate kinase (ASPK), EC 2.7.2.4
   L-Aspartate + ATP <=> 4-Phospho-L-aspartate + ADP  (cytosol)
   Genes: WP_012561278.1

2. Aspartate-semialdehyde dehydrogenase (ASAD), EC 1.2.1.11
   L-Aspartate 4-semialdehyde + NADP+ + Phosphate <=> 4-Phospho-L-aspartate + H+ + NADPH  (cytosol)
   Genes: WP_012561459.1

3. L-allo-threonine dehydrogenase (ATHRDHr), EC 1.1.1.381
   L-Allo-threonine + NADP+ <=> L-2-Amino-3-oxobutanoate + H+ + NADPH  (cytosol)
   Genes: WP_012561493.1

4. Homoserine dehydrogenase (NADPH) (HSDy), EC 1.1.1.3
   L-Homoserine + NADP+ <=> L-Aspartate 4-semialdehyde + H+ + NADPH  (cytosol)
   Genes: WP_012563163.1

5. Dihydrodipicolinate synthase (DHDPS)
   L-Aspartate 4-semialdehyde + Pyruvate => 2,3-Dihydrodipicolinate + H+ + 2 H2O  (cytosol)
   Genes: WP_012562982.1

6. Dihydrodipicolinate reductase (NADPH) (DHDPRy), EC 1.3.1.26
   2,3-Dihydrodipicolinate + H+ + NADPH => NADP+ + 2,3,4,5-Tetrahydrodipicolinate  (cytosol)
   Genes: WP_012561599.1

7. Tetrahydrodipicolinate succinylase (THDPS), EC 2.3.1.117
   H2O + Succinyl-CoA + 2,3,4,5-Tetrahydrodipicolinate => CoA + N-Succinyl-2-L-amino-6-oxoheptanedioate  (cytosol)
   Genes: WP_012564661.1

8. Succinyldiaminopimelate transaminase (SDPTA), EC 2.6.1.17
   2-Oxoglutarate + N-Succinyl-LL-2,6-diaminoheptanedioate <=> L-Glutamate + N-Succinyl-2-L-amino-6-oxoheptanedioate  (cytosol)
   Genes: WP_012561828.1 or WP_012563643.1 or WP_041559626.1

9. Homoserine kinase (HSK), EC 2.7.1.39
   ATP + L-Homoserine => ADP + H+ + O-Phospho-L-homoserine  (cytosol)
   Genes: WP_012564460.1

10. Threonine synthase (THRS), EC 4.2.3.1
   H2O + O-Phospho-L-homoserine => Phosphate + L-Threonine  (cytosol)
   Genes: WP_012561866.1

11. Succinyl-diaminopimelate desuccinylase (SDPDS), EC 3.5.1.18
   H2O + N-Succinyl-LL-2,6-diaminoheptanedioate => LL-2,6-Diaminoheptanedioate + Succinate  (cytosol)
   Genes: WP_012564485.1 or WP_012564662.1

12. Diaminopimelate epimerase (DAPE), EC 5.1.1.7
   LL-2,6-Diaminoheptanedioate <=> Meso-2,6-Diaminoheptanedioate  (cytosol)
   Genes: WP_012561443.1

13. Diaminopimelate decarboxylase (DAPDC), EC 4.1.1.20
   Meso-2,6-Diaminoheptanedioate + H+ => CO2 + L-Lysine  (cytosol)
   Genes: WP_012561932.1

Genes: WP_012561459.1, WP_012561278.1, WP_012561493.1, WP_012561932.1, WP_012561443.1, WP_012561599.1, WP_012562982.1, WP_012563163.1, WP_012564460.1, WP_012564485.1, WP_012564662.1, WP_012561828.1, WP_012563643.1, WP_041559626.1, WP_012564661.1, WP_012561866.1